FAD biosynthesis in Porphyromonas gingivalis ATCC 33277

Class: Cofactor biosynthesis. Proteins placed by automatic annotation (unreviewed entries).

Sub-pathway: FAD from FMN
Step 1 of 1: FAD synthase (EC 2.7.7.2); riboflavin kinase (EC 2.7.1.26). Genes: PGN_0992 (B2RJG6)
  FMN + ATP + H(+) = FAD + diphosphate [RHEA:17237]
  riboflavin + ATP = FMN + ADP + H(+) [RHEA:14357]
